Trueperella pyogenes 540325

Carbohydrate-active enzymes of this genome, by CAZy family (locus or protein name [GenBank protein]).
Taxonomy ID: 1661
Lineage: cellular organisms; Bacteria; Bacillati; Actinomycetota; Actinomycetes; Actinomycetales; Actinomycetaceae; Trueperella
Glycoside Hydrolases (GH) in 33 proteins; GlycosylTransferases (GT) in 28 proteins; Carbohydrate Esterases (CE) in 2 proteins; Carbohydrate-Binding Modules (CBM) in 11 proteins

GH2 (3): QEV56_10160 (UidA) [WZJ86194.1]; QEV56_01340 [WZJ86500.1]; QEV56_00980 [WZJ86432.1]
GH3 (1): QEV56_10150 [WZJ86192.1]
GH4 (1): QEV56_02620 [WZJ86730.1]
GH13 (9): QEV56_01115 [WZJ86457.1]; QEV56_00280 (TreS) [WZJ86298.1]; QEV56_05435 [WZJ85315.1]; QEV56_05635 [WZJ85354.1]; QEV56_00320 [WZJ86305.1]; QEV56_08995 (TreY) [WZJ85974.1]; QEV56_02435 [WZJ86698.1]; QEV56_05455 [WZJ85319.1]; QEV56_00275 [WZJ86297.1]
GH16 (1): QEV56_02705 [WZJ86745.1]
GH20+CBM32 (1): QEV56_01345 [WZJ86501.1]
GH29 (1): QEV56_03695 [WZJ86934.1]
GH31 (1): QEV56_05630 [WZJ85353.1]
GH31+CBM20 (1): QEV56_05600 [WZJ85347.1]
GH31+CBM35 (1): QEV56_05605 [WZJ85348.1]
GH33 (1): QEV56_06805 [WZJ85577.1]
GH36 (1): QEV56_02725 [WZJ86749.1]
GH77 (1): QEV56_10255 (MalQ) [WZJ86211.1]
GH112 (1): QEV56_03640 (GnpA) [WZJ86923.1]
GH123 (1): QEV56_04240 [WZJ87038.1]
GH136 (1): QEV56_05750 [WZJ85377.1]
GT2 (10): QEV56_10315 [WZJ86220.1]; QEV56_08620 [WZJ85907.1]; QEV56_05800 [WZJ85386.1]; QEV56_10340 [WZJ86225.1]; QEV56_10355 [WZJ86228.1]; QEV56_05900 [WZJ85405.1]; QEV56_05815 [WZJ85389.1]; QEV56_05795 [WZJ85385.1]; QEV56_10325 [WZJ86222.1]; QEV56_02565 [WZJ86721.1]
GT4 (8): QEV56_05870 [WZJ85399.1]; QEV56_05845 [WZJ85394.1]; QEV56_10370 [WZJ86231.1]; QEV56_08230 (GlgA) [WZJ85840.1]; QEV56_05910 [WZJ85407.1]; QEV56_07295 [WZJ85665.1]; QEV56_05855 [WZJ85396.1]; QEV56_08925 [WZJ85966.1]
GT28 (1): QEV56_09560 (MurG) [WZJ87281.1]
GT35 (1): QEV56_00245 [WZJ86291.1]
GT39 (1): QEV56_05050 [WZJ87189.1]
GT51 (2): QEV56_03205 [WZJ86838.1]; QEV56_02420 [WZJ86696.1]
GT119 (2): QEV56_03015 [WZJ86805.1]; QEV56_09565 [WZJ86079.1]
GTnc (3): QEV56_05895 [WZJ85404.1]; QEV56_05950 [WZJ85414.1]; QEV56_05840 [WZJ85393.1]
CE9 (1): QEV56_00555 [WZJ86349.1]
CE14 (1): QEV56_05300 (McA) [WZJ85289.1]
CBM32+GH101+CBM32 (1): QEV56_00195 [WZJ86281.1]
CBM32+GH20+CBM32 (1): QEV56_00190 [WZJ86280.1]
CBM48+GH13 (4): QEV56_08990 (GlgX) [WZJ85973.1]; QEV56_00235 (GlgX) [WZJ86289.1]; QEV56_00290 (GlgB) [WZJ86300.1]; QEV56_09000 (TreZ) [WZJ85975.1]
CBM50 (1): QEV56_00680 [WZJ86374.1]
CBM50+CBM50+CBM50+GH23 (1): QEV56_09135 [WZJ86000.1]